# Biosynthesis of unsaturated fatty acids - Phlebotomus papatasi
KEGG pathway ppap01040
Organism: Phlebotomus papatasi (Eukaryotes > Animals > Insects > Diptera)
Derived from the reference map by orthology, which does not show that the pathway is active here.
Only part of this genome's gene assignments is listed here.
Class: Metabolism > Lipid metabolism

beta-Oxidation, peroxisome, VLCFA (module M00861, partly present):
1) (6Z,9Z,12Z,15Z,18Z,21Z)-Tetracosahexaenoyl-CoA => (2E,6Z,9Z,12Z,15Z,18Z,21Z)-Tetracosaheptaenoyl-CoA. Reaction R07934.
2) (2E,6Z,9Z,12Z,15Z,18Z,21Z)-Tetracosaheptaenoyl-CoA => (3R,6Z,9Z,12Z,15Z,18Z,21Z)-3-Hydroxytetracosahexaenoyl-CoA. (3R,6Z,9Z,12Z,15Z,18Z,21Z)-3-Hydroxytetracosahexaenoyl-CoA <=> (2E,6Z,9Z,12Z,15Z,18Z,21Z)-Tetracosaheptaenoyl-CoA + H2O (R07935, EC 4.2.1.119). Catalysed by (3R)-3-hydroxyacyl-CoA dehydrogenase / 3a,7a,12a-trihydroxy-5b-cholest-24-enoyl-CoA hydratase / enoyl-CoA hydratase 2: Mfe2 (129802906).
3) (3R,6Z,9Z,12Z,15Z,18Z,21Z)-3-Hydroxytetracosahexaenoyl-CoA => (6Z,9Z,12Z,15Z,18Z,21Z)-3-Oxotetracosahexaenoyl-CoA. (3R,6Z,9Z,12Z,15Z,18Z,21Z)-3-Hydroxytetracosahexaenoyl-CoA + NAD+ <=> (6Z,9Z,12Z,15Z,18Z,21Z)-3-Oxotetracosahexaenoyl-CoA + NADH + H+ (R07936, EC 1.1.1.-). Catalysed by (3R)-3-hydroxyacyl-CoA dehydrogenase / 3a,7a,12a-trihydroxy-5b-cholest-24-enoyl-CoA hydratase / enoyl-CoA hydratase 2: Mfe2.
4) (6Z,9Z,12Z,15Z,18Z,21Z)-3-Oxotetracosahexaenoyl-CoA => (4Z,7Z,10Z,13Z,16Z,19Z)-Docosahexaenoyl-CoA. (4Z,7Z,10Z,13Z,16Z,19Z)-Docosahexaenoyl-CoA + Acetyl-CoA <=> CoA + (6Z,9Z,12Z,15Z,18Z,21Z)-3-Oxotetracosahexaenoyl-CoA (R07937, EC 2.3.1.176). Catalysed by sterol carrier protein 2: ScpX (129806262).
5) New starting compound: (6Z,9Z,12Z,15Z,18Z)-Tetracosapentaenoyl-CoA => (2E,6Z,9Z,12Z,15Z,18Z)-Tetracosahexaenoyl-CoA. Reaction R07950.
6) (2E,6Z,9Z,12Z,15Z,18Z)-Tetracosahexaenoyl-CoA => (3R,6Z,9Z,12Z,15Z,18Z)-3-Hydroxytetracosapentaenoyl-CoA. (3R,6Z,9Z,12Z,15Z,18Z)-3-Hydroxytetracosapentaenoyl-CoA <=> (2E,6Z,9Z,12Z,15Z,18Z)-Tetracosahexaenoyl-CoA + H2O (R07951, EC 4.2.1.119). Catalysed by (3R)-3-hydroxyacyl-CoA dehydrogenase / 3a,7a,12a-trihydroxy-5b-cholest-24-enoyl-CoA hydratase / enoyl-CoA hydratase 2: Mfe2.
7) (3R,6Z,9Z,12Z,15Z,18Z)-3-Hydroxytetracosapentaenoyl-CoA => (6Z,9Z,12Z,15Z,18Z)-3-Oxotetracosapentaenoyl-CoA. (3R,6Z,9Z,12Z,15Z,18Z)-3-Hydroxytetracosapentaenoyl-CoA + NAD+ <=> (6Z,9Z,12Z,15Z,18Z)-3-Oxotetracosapentaenoyl-CoA + NADH + H+ (R07952, EC 1.1.1.-). Catalysed by (3R)-3-hydroxyacyl-CoA dehydrogenase / 3a,7a,12a-trihydroxy-5b-cholest-24-enoyl-CoA hydratase / enoyl-CoA hydratase 2: Mfe2.
8) (6Z,9Z,12Z,15Z,18Z)-3-Oxotetracosapentaenoyl-CoA => (4Z,7Z,10Z,13Z,16Z)-Docosapentaenoyl-CoA. (4Z,7Z,10Z,13Z,16Z)-Docosapentaenoyl-CoA + Acetyl-CoA <=> CoA + (6Z,9Z,12Z,15Z,18Z)-3-Oxotetracosapentaenoyl-CoA (R07953, EC 2.3.1.176). Catalysed by sterol carrier protein 2: ScpX.

Further reactions:
* Palmitoyl-CoA => 3-Oxostearoyl-CoA + CO2 + CoA. Malonyl-CoA + Palmitoyl-CoA <=> 3-Oxostearoyl-CoA + CoA + CO2 (R07758, EC 2.3.1.199). Catalysed by elongation of very long chain fatty acids protein 6: Baldspot (129800337).
* 3-Oxostearoyl-CoA + NADPH + H+ => NADP+ + 3-Hydroxyoctadecanoyl-CoA. 3-Oxostearoyl-CoA + NADPH + H+ <=> 3-Hydroxyoctadecanoyl-CoA + NADP+ (R07759, EC 1.1.1.330). Catalysed by 17beta-estradiol 17-dehydrogenase / very-long-chain 3-oxoacyl-CoA reductase: spidey (129807406).
* 3-Hydroxyoctadecanoyl-CoA => (2E)-Octadecenoyl-CoA. 3-Hydroxyoctadecanoyl-CoA <=> (2E)-Octadecenoyl-CoA + H2O (R07760, EC 4.2.1.134). Catalysed by very-long-chain (3R)-3-hydroxyacyl-CoA dehydratase: Hacd1 (129804048), Hacd2 (129808759).
* NADPH + H+ + (2E)-Octadecenoyl-CoA => Stearoyl-CoA. (2E)-Octadecenoyl-CoA + NADPH + H+ <=> Stearoyl-CoA + NADP+ (R07761, EC 1.3.1.93). Catalysed by very-long-chain enoyl-CoA reductase: Sc2 (129802248).

Other genes on the map:
* 129805005: elongation of very long chain fatty acids protein 4-like [K10249; EC 2.3.1.199]
* Elovl7 (129808949): elongation of very long chain fatty acids protein 7 isoform X1 [K10250; EC 2.3.1.199]

Modules complete in this genome:
* Fatty acid elongation in endoplasmic reticulum (M00415)
